MapMan bin: Vesicle trafficking > post-Golgi trafficking > target membrane fusion > membrane fusion complexes > Qb-type SNARE components > VTI-group component
Species: Trochodendron aralioides
Database: MapMan bin assignment (PLAZA 5.0)
Identifier: 22.3.5.1.2.1
Parent bin: Vesicle trafficking > post-Golgi trafficking > target membrane fusion > membrane fusion complexes > Qb-type SNARE components

Genes assigned to this bin (4):
TAR622G0509, TAR371G0661, TAR374G0692, TAR622G0831
